MapMan bin: Protein translocation > nucleus > nucleocytoplasmic transport
Species: Cyanidioschyzon merolae
Database: MapMan bin assignment (Mercator4 X4, Ensembl Plants 39)
Identifier: 23.5.1
Parent bin: Protein translocation > nucleus
Child terms with annotated genes: Protein translocation > nucleus > nucleocytoplasmic transport > nuclear pore complex (NPC) (7); Protein translocation > nucleus > nucleocytoplasmic transport > karyopherin beta transport receptors (4); Protein translocation > nucleus > nucleocytoplasmic transport > importin alpha adaptor proteins (1); Protein translocation > nucleus > nucleocytoplasmic transport > Ran GTPase (1); Protein translocation > nucleus > nucleocytoplasmic transport > Ran-GAP GTPase activating component (1); Protein translocation > nucleus > nucleocytoplasmic transport > RanBP1 GTPase activation accessory protein (1)

Protein translocation > nucleus > nucleocytoplasmic transport > nuclear pore complex (NPC) (7):
- CYME_CMH179C (similar to nucleoporin 155kD)
- CYME_CMG145C (hypothetical protein, conserved)
- CYME_CMP228C (hypothetical protein, conserved)
- CYME_CMM309C (similar to WD-repeat protein aladin)
- CYME_CMS459C (similar to RNA export mediator)
- CYME_CML289C (hypothetical protein)
- CYME_CMR125C (similar to nucleoporin complex subunit)

Protein translocation > nucleus > nucleocytoplasmic transport > karyopherin beta transport receptors (4):
- CYME_CMI255C (importin beta-3 subunit)
- CYME_CMN027C (probable chromosome segregation protein CSE1)
- CYME_CMO056C (probable importin beta gene)
- CYME_CMS276C (exportin 1)

Protein translocation > nucleus > nucleocytoplasmic transport > importin alpha adaptor proteins (1):
- CYME_CMT096C (nuclear transport factor importin alpha)

Protein translocation > nucleus > nucleocytoplasmic transport > Ran GTPase (1):
CYME_CMT257C

Protein translocation > nucleus > nucleocytoplasmic transport > Ran-GAP GTPase activating component (1):
CYME_CMG035C

Protein translocation > nucleus > nucleocytoplasmic transport > RanBP1 GTPase activation accessory protein (1):
- CYME_CMH178C (similar to GTPase-activating protein)
